A KEGG organism pathway
Organism: Acidiphilium cryptum (Prokaryotes > Bacteria > Alphaproteobacteria > Acidiphilium)
Genes are placed on KEGG's reference pathway by orthology. The organism may not use every step.

Interactions and regulation (reference wiring, genes placed by orthology):
* Acry_1537 [MMAB] activates Cob(II)alamin by binding.

Genes:
* Acry_1537: ATP:cob(I)alamin adenosyltransferase [K00798; EC 2.5.1.17]
* Acry_1700: methionine synthase (B12-dependent) [K00548; EC 2.1.1.13]

This pathway is Cobalamin transport and metabolism - Acidiphilium cryptum.
KEGG pathway acr04980
Class: Organismal Systems > Digestive system
